Biosynthesis of unsaturated fatty acids - Paenarthrobacter sp. GOM3
KEGG pathway pago01040
Organism: Paenarthrobacter sp. GOM3 (Prokaryotes > Bacteria > Actinomycetota > Paenarthrobacter)
The steps and any description are KEGG's general ones. This genome's genes are matched to them by orthology.
Class: Metabolism > Lipid metabolism

## Reactions
(6Z,9Z,12Z,15Z,18Z,21Z)-Tetracosahexaenoyl-CoA => (2E,6Z,9Z,12Z,15Z,18Z,21Z)-Tetracosaheptaenoyl-CoA. (6Z,9Z,12Z,15Z,18Z,21Z)-Tetracosahexaenoyl-CoA + Oxygen <=> (2E,6Z,9Z,12Z,15Z,18Z,21Z)-Tetracosaheptaenoyl-CoA + Hydrogen peroxide (R07934, EC 1.3.3.6). Catalysed by acyl-CoA oxidase: IRJ34_10805.
(6Z,9Z,12Z,15Z,18Z)-Tetracosapentaenoyl-CoA => (2E,6Z,9Z,12Z,15Z,18Z)-Tetracosahexaenoyl-CoA. (6Z,9Z,12Z,15Z,18Z)-Tetracosapentaenoyl-CoA + Oxygen <=> (2E,6Z,9Z,12Z,15Z,18Z)-Tetracosahexaenoyl-CoA + Hydrogen peroxide (R07950, EC 1.3.3.6). Catalysed by acyl-CoA oxidase: IRJ34_10805.
Palmitoyl-CoA => Hexadecanoic acid. Palmitoyl-CoA + H2O <=> CoA + Hexadecanoic acid (R01274, EC 3.1.2.2, 3.1.2.20, 3.1.2.-). Catalysed by acyl-CoA thioesterase I: IRJ34_14040; acyl-CoA thioesterase II: IRJ34_12030, IRJ34_19945.
Links Stearoyl-CoA and Oleoyl-CoA. Stearoyl-CoA + NADPH + H+ + Oxygen <=> Oleoyl-CoA + NADP+ + 2 H2O (R12048, EC 1.14.19.-). Catalysed by stearoyl-CoA 9-desaturase NADPH oxidoreductase: IRJ34_09935.
